CMP-3-deoxy-D-manno-octulosonate biosynthesis in Chitinibacter fontanus

Class: Nucleotide-sugar biosynthesis. Proteins placed by automatic annotation (unreviewed entries).

Sub-pathway: CMP-3-deoxy-D-manno-octulosonate from 3-deoxy-D-manno-octulosonate and CTP
Step 1 of 1: 3-deoxy-manno-octulosonate cytidylyltransferase (EC 2.7.7.38). Genes: kdsB (HZU75_12375, A0A7D5VAS7)
  3-deoxy-alpha-D-manno-oct-2-ulosonate + CTP = CMP-3-deoxy-beta-D-manno-octulosonate + diphosphate [RHEA:23448]
